Organism: Tarenaya hassleriana
Source: MapMan bin assignment (PLAZA 5.0)

Subgroup 1 (5):
THA.LOC104803020, THA.LOC104808532, THA.LOC104810863, THA.LOC104807166, THA.LOC104813122

Subgroup 2 (2):
THA.LOC104803020 THA.LOC104808532

Subgroup 3 (2):
THA.LOC104812532 THA.LOC104817882

K/HDEL-signature (3):
THA.LOC104820612, THA.LOC104804620, THA.LOC104802667

Membrane (9):
THA.LOC104807740 THA.LOC104804352 THA.LOC104824818 THA.LOC104804127 THA.LOC104807462 THA.LOC104819777 THA.LOC104819858 THA.LOC104807599 THA.LOC104807311

MapMan bin: Vesicle trafficking > Golgi-ER retrograde trafficking > protein cargo receptor activities
Identifier: 22.2.2
Parent bin: Vesicle trafficking > Golgi-ER retrograde trafficking
Child terms with annotated genes: Vesicle trafficking > Golgi-ER retrograde trafficking > protein cargo receptor activities > cargo receptor (ERV-A) (5); Vesicle trafficking > Golgi-ER retrograde trafficking > protein cargo receptor activities > cargo receptor (ERV-B) (2); Vesicle trafficking > Golgi-ER retrograde trafficking > protein cargo receptor activities > cargo receptor (PDI-C) (2); Vesicle trafficking > Golgi-ER retrograde trafficking > protein cargo receptor activities > K/HDEL-signature cargo receptor (ERD2) (3); Vesicle trafficking > Golgi-ER retrograde trafficking > protein cargo receptor activities > membrane protein cargo receptor (RER1) (9)
